Type IV secretion system in Hwangdonia SCSIO 19198

Genome GCF_032814565.1 (Bacteroidota); 2 of 18 orthologous groups present.

- VirD4, Type IV secretion/DNA transfer system ATPase VirD4/TraG/TraD (COG3505): RNZ46_RS02675 (WP_316984955.1, 443 aa)
- TraF, Type IV secretion/DNA transfer system protease TraF (COG4959): RNZ46_RS09880 (WP_316982040.1, 226 aa)
Not found in this genome: VirB1 (COG6031), VirB2 (COG3838), VirB3 (COG3702), VirB4 (COG3451), VirB5 (COG6032), VirB6 (COG3704), VirB7 (COG6033), VirB8 (COG3736), VirB9 (COG3504), VirB10 (COG2948), VirB11 (COG0630), VirD2 (COG3843), VirJ (COG3946), TrbD (COG5268), TrbF (COG3701), TrbL (COG3846)
